Organism: Clostridium cavendishii DSM 21758. Proteins placed by automatic annotation (unreviewed entries).

Member: UDP-N-acetylglucosamine diphosphorylase (EC 2.7.7.23); glucosamine-1-phosphate N-acetyltransferase (EC 2.3.1.157). Genes: glmU (SAMN02745163_03083, A0A1M6P9U5)
  N-acetyl-alpha-D-glucosamine 1-phosphate + UTP + H(+) = UDP-N-acetyl-alpha-D-glucosamine + diphosphate [RHEA:13509]
  alpha-D-glucosamine 1-phosphate + acetyl-CoA = N-acetyl-alpha-D-glucosamine 1-phosphate + CoA + H(+) [RHEA:13725]

Pathway: LPS lipid A biosynthesis (bacterial outer membrane biogenesis) in Clostridium cavendishii DSM 21758.
